Lipopolysaccharide biosynthesis in Infirmifilum uzonense
Subsystem of KBase model GCF_000993805.1, a genome-scale metabolic model of Infirmifilum uzonense. It holds 16 reactions and 1 gene.
The model file names no subsystems; reactions are grouped by the subsystem or pathway that their identifiers have in BiGG, VMH, KEGG or MetaCyc, so a group may be only a fragment of its pathway.

1. CTP:3-deoxy-D-manno-octulosonate cytidylyltransferase (rxn02405_c0), EC 2.7.7.38
   CTP + KDO => PPi + H+ + CMP-KDO  (cytosol)

2. CMP-3-deoxy-D-manno-oct-2-ulosonate:(KDO)-lipid IVA 3-deoxy-D-manno-oct-2-ulosonate transferase (rxn03439_c0), EC 2.4.99.13
   CMP-KDO + KDO-lipid IV(A) => CMP + H+ + kdo2-lipid iva  (cytosol)

3. Endotoxin Synthesis (lauroyl transferase) (rxn06865_c0), EC 2.3.1.-, 2.3.1.241
   kdo2-lipid iva + Dodecanoyl-ACP => Lauroyl-KDO2-lipid IV(A) + ACP  (cytosol)

4. Endotoxin Synthesis (myristoyl transferase) (rxn06848_c0), EC 2.3.1.-
   Lauroyl-KDO2-lipid IV(A) + Myristoyl-ACP => kdo2-lipid a + ACP  (cytosol)

5. CMP-3-deoxy-D-manno-oct-2-ulosonate:lipid IVA 3-deoxy-D-manno-oct-2-ulosonate transferase (rxn03182_c0), EC 2.4.99.12
   CMP-KDO + Lipid IV(A) => CMP + H+ + KDO-lipid IV(A)  (cytosol)

6. D-glycero-beta-D-manno-heptose-7-phosphate aldose-ketose-isomerase (rxn03917_c0), EC 5.3.1.28
   Sedoheptulose7-phosphate => D-Glycero-D-manno-heptose7-phosphate  (cytosol)

7. ATP:D-glycero-beta-D-manno-heptose 7-phosphate 1-phosphotransferase (rxn03918_c0), EC 2.7.1.167
   ATP + D-Glycero-D-manno-heptose7-phosphate => ADP + H+ + D-Glycero-D-manno-heptose1-7-bisphosphate  (cytosol)

8. D-glycero-beta-D-manno-heptose 1,7-bisphosphate 7-phosphohydrolase (rxn03919_c0), EC 3.1.3.82
   H2O + D-Glycero-D-manno-heptose1-7-bisphosphate => Phosphate + D-Glycero-D-manno-heptose1-phosphate  (cytosol)

9. ATP:D-glycero-beta-D-manno-heptose 1-phosphate adenylyltransferase (rxn03916_c0), EC 2.7.7.70
   ATP + D-Glycero-D-manno-heptose1-phosphate => PPi + ADP-D-glycero-D-manno-heptose  (cytosol)

10. ADP-D-glycero-D-manno-heptose 6-epimerase (rxn03511_c0), EC 5.1.3.20
   ADP-D-glycero-D-manno-heptose => ADP-L-glycero-D-manno-heptose  (cytosol)

11. (R)-3-Hydroxytetradecanoly-[acyl-carrier-protein]:UDP-N-acetyl-glucosamine 3-O-(3-hydroxytetradecanoyl)transferase (rxn06729_c0), EC 2.3.1.129
   UDP-N-acetylglucosamine + H+ + HMA => UDP-3-O-(beta-hydroxymyristoyl)-N-acetylglucosamine + ACP  (cytosol)

12. UDP-3-O-[(3R)-3-hydroxymyristoyl]-N-acetylglucosamine amidohydrolase (rxn03146_c0), EC 3.5.1.108
   H2O + UDP-3-O-(beta-hydroxymyristoyl)-N-acetylglucosamine => Acetate + UDP-3-O-(beta-hydroxymyristoyl)-D-glucosamine  (cytosol)

13. (3R)-3-hydroxymyristoyl-[acyl-carrier protein]:UDP-3-O-[(3R)-3-hydroxymyristoyl]-alpha-D-glucosamine N-acetyltransferase (rxn06723_c0), EC 2.3.1.191
   UDP-3-O-(beta-hydroxymyristoyl)-D-glucosamine + HMA => UDP-2,3-bis(3-hydroxytetradecanoyl)glucosamine + ACP  (cytosol)

14. UDP-2,3-bis[(3R)-3-hydroxymyristoyl]-alpha-D-glucosamine 2,3-bis[(3R)-3-hydroxymyristoyl]-beta-D-glucosaminyl 1-phosphate phosphohydrolase (rxn03130_c0), EC 3.6.1.54
   H2O + UDP-2,3-bis(3-hydroxytetradecanoyl)glucosamine => 2 H+ + UMP + Lipid X  (cytosol)
   Genes: MA03_RS04150

15. UDP-2,3-bis(3-hydroxytetradecanoyl)glucosamine:2,3-bis-(3-hydroxytetradecanoyl)-alpha-D-glucosaminyl-1-phosphate 2,3-bis(3-hydroxytetradecanoyl)-glucosaminyltransferase (rxn03159_c0), EC 2.4.1.182
   UDP-2,3-bis(3-hydroxytetradecanoyl)glucosamine + Lipid X => UDP + Lipid A disaccharide  (cytosol)

16. ATP:2,3,2',3'-tetrakis(3-hydroxytetradecanoyl)-D-glucosaminyl-beta-D-1,6-glucosaminyl-alpha-phosphate 4-O'-phosphotransferase (rxn03181_c0), EC 2.7.1.130
   ATP + Lipid A disaccharide => ADP + H+ + Lipid IV(A)  (cytosol)